Organism: Albimonas pacifica. Proteins placed by automatic annotation (unreviewed entries).

Member: acyl phosphate:glycerol-3-phosphate acyltransferase (EC 2.3.1.275). Genes: plsY (SAMN05216258_10897, A0A1I3JPH4)
  an acyl phosphate + sn-glycerol 3-phosphate = a 1-acyl-sn-glycero-3-phosphate + phosphate [RHEA:34075]
Member: phosphate acyltransferase (EC 2.3.1.274). Genes: plsX (SAMN05216258_10892, A0A1I3JPD5)
  a fatty acyl-[ACP] + phosphate = an acyl phosphate + holo-[ACP] [RHEA:42292]

Pathway: phospholipid metabolism (lipid metabolism) in Albimonas pacifica.
